Protein lipoylation via endogenous pathway in Nitrincola iocasae

Class: Protein modification. Proteins placed by automatic annotation (unreviewed entries).

Sub-pathway: protein N(6)-(lipoyl)lysine from octanoyl-[acyl-carrier-protein]
Step 1 of 2: lipoyl(octanoyl) transferase (EC 2.3.1.181). Genes: lipB (F5I99_15700, A0A5J6LGU2)
  octanoyl-[ACP] + L-lysyl-[protein] = N(6)-octanoyl-L-lysyl-[protein] + holo-[ACP] + H(+) [RHEA:17665]
Step 2 of 2: lipoyl synthase (EC 2.8.1.8). Genes: lipA (F5I99_15695, A0A5J6LH56)
  [[Fe-S] cluster scaffold protein carrying a second [4Fe-4S](2+) cluster] + N(6)-octanoyl-L-lysyl-[protein] + 2 oxidized [2Fe-2S]-[ferredoxin] + 2 S-adenosyl-L-methionine + 4 H(+) = [[Fe-S] cluster scaffold protein] + N(6)-[(R)-dihydrolipoyl]-L-lysyl-[protein] + 4 Fe(3+) + 2 hydrogen sulfide + 2 5'-deoxyadenosine + 2 L-methionine + 2 reduced [2Fe-2S]-[ferredoxin] [RHEA:16585]
